Pathway: Polyketide sugar unit biosynthesis - Pseudomonas marincola
KEGG pathway pmao00523
Organism: Pseudomonas marincola (Prokaryotes > Bacteria > other Gammaproteobacteria > Pseudomonas)
Projected from a reference pathway through KEGG orthologs, so not all of it need apply to this organism.
Class: Metabolism > Metabolism of terpenoids and polyketides

## dTDP-L-Rha biosynthesis, Glc-1P => dTDP-L-Rha (module M00793, complete in this genome)
(1) D-Glucose 1-phosphate => dTDP-glucose. dTTP + D-Glucose 1-phosphate <=> Diphosphate + dTDP-glucose (R02328, EC 2.7.7.24). Catalysed by glucose-1-phosphate thymidylyltransferase: rffH (PMYSY11_1879).
(2) dTDP-glucose => dTDP-4-oxo-6-deoxy-D-glucose. dTDP-glucose <=> dTDP-4-oxo-6-deoxy-D-glucose + H2O (R06513, EC 4.2.1.46). Catalysed by dTDP-glucose 4,6-dehydratase: rffG (PMYSY11_1880).
(3) dTDP-4-oxo-6-deoxy-D-glucose <=> dTDP-4-dehydro-beta-L-rhamnose (R06514, EC 5.1.3.13). Catalysed by dTDP-4-dehydrorhamnose 3,5-epimerase: rfbC (PMYSY11_1878).
(4) dTDP-4-dehydro-beta-L-rhamnose => dTDP-L-rhamnose. dTDP-L-rhamnose + NADP+ <=> dTDP-4-dehydro-beta-L-rhamnose + NADPH + H+ (R02777, EC 1.1.1.133). Catalysed by dTDP-4-dehydrorhamnose reductase: PMYSY11_0739, rfbD (PMYSY11_1877).

## Compounds on the reference map, across all species
D-Glucose 1-phosphate; dTDP-4-dehydro-beta-L-rhamnose; dTDP-glucose; dTDP-6-deoxy-beta-L-talose; dTDP-L-rhamnose; dTDP-4-amino-4,6-dideoxy-D-glucose; dTDP-D-glucuronate; dTDP-3,4-dioxo-2,6-dideoxy-D-glucose; dTDP-D-fucose; dTDP-4-dimethylamino-4,6-dideoxy-5-C-methyl-D-allose; dTDP-4-oxo-5-C-methyl-L-rhamnose; dTDP-4-amino-4,6-dideoxy-5-C-methyl-D-allose; dTDP-4-oxo-6-deoxy-D-glucose; dTDP-3-oxo-6-deoxy-D-glucose; dTDP-3-oxo-4,6-dideoxy-D-glucose; dTDP-3-amino-3,4,6-trideoxy-D-glucose; dTDP-D-desosamine; dTDP-6-deoxy-D-allose; dTDP-3-methyl-4-oxo-2,6-dideoxy-L-allose; dTDP-L-mycarose; Maltol; dTDP-L-megosamine; dTDP-L-olivose; dTDP-L-oleandrose; dTDP-4-oxo-2,6-dideoxy-D-glucose; dTDP-3-amino-3,6-dideoxy-D-glucose; dTDP-4-oxo-6-deoxy-D-allose; dTDP-4-oxo-2,6-dideoxy-L-mannose; dTDP-4-oxo-2,6-dideoxy-D-allose; dTDP-D-mycaminose; dTDP-3-amino-2,3,6-trideoxy-4-keto-D-glucose; dTDP-5-dimethyl-L-lyxose; dTDP-3-oxo-2,6-dideoxy-D-glucose; dTDP-2,6-dideoxy-D-kanosamine; dTDP-D-angolosamine; dTDP-4-oxo-2,3,6-trideoxy-D-glucose; dTDP-4-amino-2,3,4,6-tetradeoxy-D-glucose; dTDP-D-forosamine; dTDP-3-methyl-4-oxo-2,6-dideoxy-D-glucose; dTDP-3-amino-3,6-dideoxy-alpha-D-galactopyranose; dTDP-3-dimethylamino-3,6-dideoxy-alpha-D-galactopyranose; dTDP-3-dehydro-6-deoxy-alpha-D-galactopyranose; dTDP-3-acetamido-3,6-dideoxy-alpha-D-galactopyranose; dTDP-alpha-D-fucofuranose; dTDP-3-O-methyl-4-oxo-2,6-dideoxy-L-mannose; dTDP-3-N,N-dimethylamino-2,3,6-trideoxy-4-keto-D-glucose; dTDP-3-N,N-dimethylamino-4-oxo-2,3,6-trideoxy-L-allose; dTDP-4-hydroxyamino-4,6-dideoxy-alpha-D-glucose; dTDP-4-deoxy-4-thio-alpha-D-digitoxose; dTDP-3-O-methyl-beta-L-rhamnose; dTDP-4-oxo-alpha-D-xylose; dTDP-4-oxo-2-deoxy-alpha-D-pentos-2-ene; dTDP-4-oxo-2-deoxy-beta-L-xylose; dTDP-4-amino-2,4-dideoxy-beta-L-xylose; dTDP-4-methylamino-2,4-dideoxy-beta-L-xylose; dTDP-4-ethylamino-3-O-methyl-2,4-dideoxy-L-threo-pentopyranose; dTDP-3-methyl-4-oxo-alpha-D-ribopyranose; dTDP-madurosamine

## Modules complete in this genome
  dTDP-L-Rha biosynthesis, Glc-1P => dTDP-L-Rha (M00793)

## Related pathways
  Novobiocin biosynthesis; Amino sugar and nucleotide sugar metabolism; Streptomycin biosynthesis
